Aminoacyl-tRNA biosynthesis - Mucilaginibacter gotjawali
KEGG pathway mgot00970
Organism: Mucilaginibacter gotjawali (Prokaryotes > Bacteria > Bacteroidota > Mucilaginibacter)
Projected from a reference pathway through KEGG orthologs, so not all of it need apply to this organism.
Class: Genetic Information Processing > Translation

Reactions
- L-Tyrosine => L-Tyrosyl-tRNA(Tyr). ATP + L-Tyrosine + tRNA(Tyr) <=> AMP + Diphosphate + L-Tyrosyl-tRNA(Tyr) (R02918, EC 6.1.1.1). Catalysed by tyrosyl-tRNA synthetase: tyrS (MgSA37_01512).
- L-Alanine => L-Alanyl-tRNA. ATP + L-Alanine + tRNA(Ala) <=> AMP + Diphosphate + L-Alanyl-tRNA (R03038, EC 6.1.1.7). Catalysed by alanyl-tRNA synthetase: alaS (MgSA37_02631).
- L-Arginine => L-Arginyl-tRNA(Arg). ATP + L-Arginine + tRNA(Arg) <=> AMP + Diphosphate + L-Arginyl-tRNA(Arg) (R03646, EC 6.1.1.19). Catalysed by arginyl-tRNA synthetase: argS (MgSA37_02686).
- L-Asparaginyl-tRNA(Asn) => L-Aspartyl-tRNA(Asn). L-Asparaginyl-tRNA(Asn) + L-Glutamate + Orthophosphate + ADP <=> L-Aspartyl-tRNA(Asn) + L-Glutamine + ATP + H2O (R04212, EC 6.3.5.6). Catalysed by aspartyl-tRNA(Asn)/glutamyl-tRNA(Gln) amidotransferase subunit A: gatA_2 (MgSA37_04333); aspartyl-tRNA(Asn)/glutamyl-tRNA(Gln) amidotransferase subunit B: gatB (MgSA37_02632); aspartyl-tRNA(Asn)/glutamyl-tRNA(Gln) amidotransferase subunit C: gatC (MgSA37_03397).
- L-Cysteine => L-Cysteinyl-tRNA(Cys). ATP + L-Cysteine + tRNA(Cys) <=> AMP + Diphosphate + L-Cysteinyl-tRNA(Cys) (R03650, EC 6.1.1.16). Catalysed by cysteinyl-tRNA synthetase: cysS (MgSA37_01705).
- L-Glutamine => Glutaminyl-tRNA. ATP + L-Glutamine + tRNA(Gln) <=> AMP + Diphosphate + Glutaminyl-tRNA (R03652, EC 6.1.1.18). Catalysed by glutaminyl-tRNA synthetase: glnS (MgSA37_00503).
- Glutaminyl-tRNA => L-Glutamyl-tRNA(Gln). Glutaminyl-tRNA + L-Glutamate + Orthophosphate + ADP <=> L-Glutamyl-tRNA(Gln) + L-Glutamine + ATP + H2O (R03905, EC 6.3.5.7). Catalysed by aspartyl-tRNA(Asn)/glutamyl-tRNA(Gln) amidotransferase subunit A: gatA_2; aspartyl-tRNA(Asn)/glutamyl-tRNA(Gln) amidotransferase subunit B: gatB; aspartyl-tRNA(Asn)/glutamyl-tRNA(Gln) amidotransferase subunit C: gatC.
- Glycine => Glycyl-tRNA(Gly). ATP + Glycine + tRNA(Gly) <=> AMP + Diphosphate + Glycyl-tRNA(Gly) (R03654, EC 6.1.1.14). Catalysed by glycyl-tRNA synthetase: glyQS (MgSA37_03750).
- L-Leucine => L-Leucyl-tRNA. ATP + L-Leucine + tRNA(Leu) <=> AMP + Diphosphate + L-Leucyl-tRNA (R03657, EC 6.1.1.4). Catalysed by leucyl-tRNA synthetase: leuS_1 (MgSA37_04125).
- L-Lysine => L-Lysyl-tRNA. ATP + L-Lysine + tRNA(Lys) <=> AMP + Diphosphate + L-Lysyl-tRNA (R03658, EC 6.1.1.6). Catalysed by lysyl-tRNA synthetase, class II: lysS (MgSA37_02092).
- L-Methionyl-tRNA + 10-Formyltetrahydrofolate <=> Tetrahydrofolate + N-Formylmethionyl-tRNA (R03940, EC 2.1.2.9). Catalysed by methionyl-tRNA formyltransferase: arnA (MgSA37_03115), fmt (MgSA37_01581).
- L-Phenylalanine => L-Phenylalanyl-tRNA(Phe). ATP + L-Phenylalanine + tRNA(Phe) <=> AMP + Diphosphate + L-Phenylalanyl-tRNA(Phe) (R03660, EC 6.1.1.20). Catalysed by phenylalanyl-tRNA synthetase alpha chain: pheS (MgSA37_01474); phenylalanyl-tRNA synthetase beta chain: pheT (MgSA37_03641).
- L-Proline => L-Prolyl-tRNA(Pro). ATP + L-Proline + tRNA(Pro) <=> AMP + Diphosphate + L-Prolyl-tRNA(Pro) (R03661, EC 6.1.1.15). Catalysed by prolyl-tRNA synthetase: proS (MgSA37_02897).
- L-Serine => L-Seryl-tRNA(Ser). ATP + L-Serine + tRNA(Ser) <=> AMP + Diphosphate + L-Seryl-tRNA(Ser) (R03662, EC 6.1.1.11). Catalysed by seryl-tRNA synthetase: serS (MgSA37_04501).
- L-Threonine => L-Threonyl-tRNA(Thr). ATP + L-Threonine + tRNA(Thr) <=> AMP + Diphosphate + L-Threonyl-tRNA(Thr) (R03663, EC 6.1.1.3). Catalysed by threonyl-tRNA synthetase: thrS (MgSA37_02956).
- L-Tryptophan => L-Tryptophanyl-tRNA(Trp). ATP + L-Tryptophan + tRNA(Trp) <=> AMP + Diphosphate + L-Tryptophanyl-tRNA(Trp) (R03664, EC 6.1.1.2). Catalysed by tryptophanyl-tRNA synthetase: trpS (MgSA37_03400).
- L-Valine => L-Valyl-tRNA(Val). ATP + L-Valine + tRNA(Val) <=> AMP + Diphosphate + L-Valyl-tRNA(Val) (R03665, EC 6.1.1.9). Catalysed by valyl-tRNA synthetase: valS (MgSA37_03770).
- L-Serine => L-Seryl-tRNA(Sec). ATP + L-Serine + tRNA(Sec) <=> AMP + Diphosphate + L-Seryl-tRNA(Sec) (R08218, EC 6.1.1.11). Catalysed by seryl-tRNA synthetase: serS.

Other genes on the map
- MgSA37_00400: tRNA-Ala [K14218]
- MgSA37_00521: tRNA-Ala [K14218]
- MgSA37_04273: tRNA-Ala [K14218]
- MgSA37_03499: tRNA-Arg [K14219]
- MgSA37_01561: tRNA-Arg [K14219]
- MgSA37_00689: tRNA-Asn [K14220]
- MgSA37_00549: tRNA-Asp [K14221]
- MgSA37_03525: tRNA-Cys [K14222]
- MgSA37_00573: tRNA-Gln [K14223]
- MgSA37_00985: tRNA-Gln [K14223]
- MgSA37_02381: tRNA-Gly [K14225]
- MgSA37_03622: tRNA-Gly [K14225]
- MgSA37_01883: tRNA-His [K14226]
- MgSA37_00399: tRNA-Ile [K14227]
- MgSA37_00575: tRNA-Ile [K14227]
- MgSA37_04274: tRNA-Ile [K14227]
- MgSA37_01125: tRNA-Ser [K14228]
- MgSA37_01126: tRNA-Leu [K14228]
- MgSA37_02382: tRNA-Leu [K14228]
- MgSA37_02820: tRNA-Leu [K14228]
- MgSA37_02825: tRNA-Leu [K14228]
- MgSA37_01123: tRNA-Lys [K14229]
- MgSA37_03202: tRNA-Lys [K14229]
- MgSA37_00884: tRNA-Met [K14230]
- MgSA37_01923: tRNA-Met [K14230]
- MgSA37_03784: tRNA-Met [K14230]
- MgSA37_03871: tRNA-Met [K14230]
- MgSA37_00574: tRNA-Phe [K14231]
- MgSA37_03729: tRNA-Phe [K14231]
- MgSA37_00576: tRNA-Pro [K14232]
- MgSA37_02536: tRNA-Pro [K14232]
- MgSA37_00134: tRNA-Ser [K14233]
- MgSA37_02499: tRNA-Ser [K14233]
- MgSA37_03105: tRNA-Ser [K14233]
- MgSA37_03621: tRNA-Thr [K14234]
- MgSA37_03624: tRNA-Thr [K14234]
- MgSA37_03619: tRNA-Trp [K14235]
- MgSA37_03623: tRNA-Tyr [K14236]
- MgSA37_01660: tRNA-Val [K14237]
